IMP biosynthesis via salvage pathway in Bacillus mesophilum

Class: Purine metabolism. Proteins placed by automatic annotation (unreviewed entries).

Sub-pathway: IMP from hypoxanthine
Step 1 of 1: hypoxanthine phosphoribosyltransferase (EC 2.4.2.8). Genes: hpt (F7732_21935, A0A7V7RHQ4)
  IMP + diphosphate = hypoxanthine + 5-phospho-alpha-D-ribose 1-diphosphate [RHEA:17973]
  GMP + diphosphate = guanine + 5-phospho-alpha-D-ribose 1-diphosphate [RHEA:25424]
